Pathway: Ubiquinone and other terpenoid-quinone biosynthesis - Streptococcus suis D12 (serotype 9)
KEGG pathway ssk00130
Organism: Streptococcus suis D12 (serotype 9) (Prokaryotes > Bacteria > Bacilli > Streptococcus)
Derived from the reference map by orthology, which does not show that the pathway is active here.
Class: Metabolism > Metabolism of cofactors and vitamins

Ubiquinone (UQ), also called coenzyme Q, and plastoquinone (PQ) are electron carriers in oxidative phosphorylation and photosynthesis, respectively. The quinoid nucleus of ubiquinone is derived from the shikimate pathway; 4-hydroxybenzoate is directly formed from chorismate in bacteria, while it can be formed from either chorismate or tyrosine in yeast. The following biosynthesis of terpenoid moiety involves reactions of prenylation, decarboxylation, and three hydroxylations alternating with three methylations. The order of these reactions are somewhat different between bacteria and yeast. Phylloquinone (vitamin K1), menaquinone (vitamin K2), and tocopherol (vitamin E) are fat-soluble vitamins. Phylloquinone is a compound present in all photosynthetic plants serving as a cofactor for photosystem I-mediated electron transport. Menaquinone is an obligatory component of the electron-transfer pathway in bacteria.

[Reactions]
Phylloquinone => Phylloquinol. Phylloquinone + NADH + H+ <=> Phylloquinol + NAD+ (R03816, EC 1.6.5.2). Catalysed by NAD(P)H dehydrogenase (quinone): SSUD12_1578.
Menaquinone => Menaquinol. Menaquinone + H+ + NADH <=> Menaquinol + NAD+ (R02964, EC 1.6.5.2). Catalysed by NAD(P)H dehydrogenase (quinone): SSUD12_1578.

[Compounds on the reference map, across all species]
L-Tyrosine; 4-Hydroxybenzoate; p-Coumaroyl-CoA; Chorismate; Geranyl diphosphate; Geranylgeranyl diphosphate; Ubiquinol; Ubiquinone; trans-Cinnamate; Homogentisate; 4-Coumarate; Menaquinone; Isochorismate; 3-(4-Hydroxyphenyl)pyruvate; Phylloquinone; alpha-Tocopherol; gamma-Tocopherol; 2-Succinylbenzoate; 4-Hydroxybenzoyl-CoA; 2-Succinylbenzoyl-CoA; Phylloquinol; 1,4-Dihydroxy-2-naphthoate; (R)-3-(4-Hydroxyphenyl)lactate; 4-(beta-D-Glucosyloxy)benzoate; all-trans-Nonaprenyl diphosphate; Phytyl diphosphate; 2-Polyprenylphenol; (1R,6R)-6-Hydroxy-2-succinylcyclohexa-2,4-diene-1-carboxylate; Menaquinol; all-trans-Polyprenyl diphosphate; 4-Hydroxy-3-polyprenylbenzoate; Vitamin K1 epoxide; Spirodilactone; Geranylhydroquinone; 2-Phytyl-1,4-naphthoquinone; delta-Tocopherol; beta-Tocopherol; alpha-Tocotrienol; beta-Tocotrienol; gamma-Tocotrienol; delta-Tocotrienol; 1,4-Dihydroxy-2-naphthoyl-CoA; 2-Methyl-6-phytylquinol; 2,3-Dimethyl-5-phytylquinol; 2-Succinyl-5-enolpyruvyl-6-hydroxy-3-cyclohexene-1-carboxylate; Plastoquinol-9; Futalosine; Dehypoxanthine futalosine; Cyclic dehypoxanthine futalosine; 1,4-Dihydroxy-6-naphthoate; Shikonin; 2-Polyprenyl-6-hydroxyphenol; 2-Polyprenyl-6-methoxyphenol; 3,4-Dihydroxy-5-polyprenylbenzoate; 3-Methoxy-4-hydroxy-5-polyprenylbenzoate; 2-Polyprenyl-3-methyl-6-methoxy-1,4-benzoquinone; 2-Polyprenyl-3-methyl-5-hydroxy-6-methoxy-1,4-benzoquinone; 2-Methyl-6-solanyl-1,4-benzoquinol; Geranyl-hydroxybenzoate; 3''-Hydroxy-geranylhydroquinone; Deoxyshikonin; Dihydroechinofuran; Dihydroshikonofuran; Demethylmenaquinol; 2-Methoxy-6-all-trans-polyprenyl-1,4-benzoquinol; 5-Methoxy-2-methyl-3-(all-trans-polyprenyl)benzene-1,4-diol; 2,3-Epoxymenaquinone; 6-Geranylgeranyl-2-methylbenzene-1,4-diol; 6-Geranylgeranyl-2,3-dimethylbenzene-1,4-diol; 3-[(1-Carboxyvinyl)oxy]benzoate; 6-Amino-6-deoxyfutalosine; Demethylphylloquinol; 3-Demethylubiquinol; 2-Carboxy-1,4-naphthoquinone

[Related pathways]
Oxidative phosphorylation; Phenylalanine, tyrosine and tryptophan biosynthesis; Terpenoid backbone biosynthesis
